One subsystem of 28087.13 (emmamglass/ProbioticsAndWomensHealth), a genome-scale metabolic model of Legionella sainthelensi: 7 reactions and 15 genes.
The model file names no subsystems; reactions are grouped by the subsystem or pathway that their identifiers have in BiGG, VMH, KEGG or MetaCyc, so a group may be only a fragment of its pathway.
The model names genes by KEGG entries, such as bbar:RHAL1_02254. These are probably homologs, not this organism's own genes.

1. benzamide hydro-lyase, EC 4.2.1.84
   Cyanobenzene + H2O <-> Benzamide  (cytosol)
   Genes: bbar:RHAL1_02254 or shy:SHJG_0832 or ptp:RCA23_c18230

2. Acylamide aminohydrolase, EC 3.5.1.4
   Benzamide + H2O -> Benzoate + NH3  (cytosol)
   Genes: vei:Veis_0353 or lsh:CAB17_13775 or lsh:CAB17_13755 or lsh:CAB17_12500

3. Nitrile aminohydrolase, EC 3.5.5.1
   Cyanobenzene + 2 H2O <-> NH3 + Benzoate  (cytosol)
   Genes: dar:Daro_3329

4. 4-Hydroxybenzoate Carboxy-Lyase (Phenol-Forming), EC 4.1.1.61
   4-Hydroxybenzoate + H+ -> Phenol + CO2  (cytosol)
   Genes: lsh:CAB17_02130 or beo:BEH_02260 or lsh:CAB17_14440

5. vanillin:NAD oxidoreductase, EC 1.2.1.67
   Vanillin + H2O + NAD <-> Vanillate + NADH + 2 H+  (cytosol)
   Genes: pstg:E8M01_18255

6. vanillate:oxygen oxidoreductase (demethylating), EC 1.14.13.82
   NADH + O2 + H+ + Vanillate -> Protocatechuate + H2O + NAD + Formaldehyde  (cytosol)
   Genes: hee:hmeg3_01215

7. Benzoyl phosphate phosphohydrolase, EC 3.6.1.7
   Benzoyl phosphate + H2O -> Phosphate + H+ + Benzoate  (cytosol)
   Genes: lsh:CAB17_09385 or pecq:AD017_30410

Subsystem: Aminobenzoate degradation